One subsystem of EMBL GEMs Allokutzneria albata DSM 44149, a genome-scale metabolic model of Allokutzneria albata DSM 44149: 4 reactions and 7 genes.
The model file names no subsystems; reactions are grouped by the subsystem or pathway that their identifiers have in BiGG, VMH, KEGG or MetaCyc, so a group may be only a fragment of its pathway.

1. 2-oxoglutarate synthase (rev), EC 1.2.7.3
   2-Oxoglutarate + Coenzyme A + H+ + Oxidized ferredoxin → CO2 + Succinyl-CoA + Reduced ferredoxin  (cytosol)

2. Pyruvate carboxylase, EC 6.4.1.1
   ATP + Bicarbonate + Pyruvate → ADP + H+ + Oxaloacetate + Phosphate  (cytosol)
   Genes: WP_030426780.1 or WP_030426809.1 or WP_030430569.1 or WP_030430977.1

3. Pyruvate dehydrogenase (dihydrolipoamide dehydrogenase) reversible, EC 1.8.1.4
   Nicotinamide adenine dinucleotide + Dihydrolipoamide → H+ + Nicotinamide adenine dinucleotide - reduced + Lipoamide  (cytosol)
   Genes: WP_030433007.1 or (WP_030426894.1 and WP_030431477.1)

4. Oxoglutarate dehydrogenase (lipoamide), EC 1.2.4.2
   2-Oxoglutarate + H+ + Lipoamide ⇌ CO2 + S Succinyldihydrolipoamide  (cytosol)

Genes: WP_030426780.1, WP_030426809.1, WP_030430569.1, WP_030430977.1, WP_030433007.1, WP_030426894.1, WP_030431477.1

Subsystem: TCA cycle